# Phenylalanine, tyrosine and tryptophan biosynthesis - Salinimicrobium tongyeongense
KEGG pathway sahn00400
Organism: Salinimicrobium tongyeongense (Prokaryotes > Bacteria > Bacteroidota > Salinimicrobium)
The steps and any description are KEGG's general ones. This genome's genes are matched to them by orthology.
Only part of this genome's gene assignments is listed here.
Class: Metabolism > Amino acid metabolism

## Tryptophan biosynthesis, chorismate => tryptophan (module M00023, complete in this genome)
1. Chorismate => Anthranilate. Chorismate + Ammonia <=> Anthranilate + Pyruvate + H2O (R00985, EC 4.1.3.27). Catalysed by anthranilate synthase component I: JRG66_10675; anthranilate synthase component II: JRG66_10670. Alternatively: Chorismate + L-Glutamine <=> Anthranilate + Pyruvate + L-Glutamate (R00986, EC 4.1.3.27). Catalysed by anthranilate synthase component I: JRG66_10675; anthranilate synthase component II: JRG66_10670.
2. Anthranilate <=> N-(5-Phospho-D-ribosyl)anthranilate. N-(5-Phospho-D-ribosyl)anthranilate + Diphosphate <=> Anthranilate + 5-Phospho-alpha-D-ribose 1-diphosphate (R01073, EC 2.4.2.18). Catalysed by anthranilate phosphoribosyltransferase: trpD (JRG66_10665).
3. N-(5-Phospho-D-ribosyl)anthranilate <=> 1-(2-Carboxyphenylamino)-1-deoxy-D-ribulose 5-phosphate (R03509, EC 5.3.1.24). Catalysed by phosphoribosylanthranilate isomerase: JRG66_10655.
4. 1-(2-Carboxyphenylamino)-1-deoxy-D-ribulose 5-phosphate <=> Indoleglycerol phosphate. 1-(2-Carboxyphenylamino)-1-deoxy-D-ribulose 5-phosphate <=> Indoleglycerol phosphate + CO2 + H2O (R03508, EC 4.1.1.48). Catalysed by indole-3-glycerol phosphate synthase: trpC (JRG66_10660).
5. Indoleglycerol phosphate <=> L-Tryptophan. L-Serine + Indoleglycerol phosphate <=> L-Tryptophan + D-Glyceraldehyde 3-phosphate + H2O (R02722, EC 4.2.1.20). Catalysed by tryptophan synthase alpha chain: JRG66_10645; tryptophan synthase beta chain: trpB (JRG66_10650).

## Shikimate pathway, phosphoenolpyruvate + erythrose-4P => chorismate (module M00022, partly present)
1. Phosphoenolpyruvate + D-Erythrose 4-phosphate => 2-Dehydro-3-deoxy-D-arabino-heptonate 7-phosphate. Reaction R01826.
2. 2-Dehydro-3-deoxy-D-arabino-heptonate 7-phosphate => 3-Dehydroquinate. 2-Dehydro-3-deoxy-D-arabino-heptonate 7-phosphate <=> 3-Dehydroquinate + Orthophosphate (R03083, EC 4.2.3.4). Catalysed by 3-dehydroquinate synthase: JRG66_02540, aroB (JRG66_14260).
3. 3-Dehydroquinate <=> 3-Dehydroshikimate. 3-Dehydroquinate <=> 3-Dehydroshikimate + H2O (R03084, EC 4.2.1.10). Catalysed by 3-dehydroquinate dehydratase II: aroQ (JRG66_02370).
4. 3-Dehydroshikimate <=> Shikimate. Reaction R02413.
5. Shikimate => Shikimate 3-phosphate. ATP + Shikimate <=> ADP + Shikimate 3-phosphate (R02412, EC 2.7.1.71). Catalysed by shikimate kinase: JRG66_03610.
6. Shikimate 3-phosphate <=> 5-O-(1-Carboxyvinyl)-3-phosphoshikimate. Phosphoenolpyruvate + Shikimate 3-phosphate <=> Orthophosphate + 5-O-(1-Carboxyvinyl)-3-phosphoshikimate (R03460, EC 2.5.1.19). Catalysed by 3-phosphoshikimate 1-carboxyvinyltransferase: JRG66_04485.
7. 5-O-(1-Carboxyvinyl)-3-phosphoshikimate => Chorismate. 5-O-(1-Carboxyvinyl)-3-phosphoshikimate <=> Chorismate + Orthophosphate (R01714, EC 4.2.3.5). Catalysed by chorismate synthase: aroC (JRG66_14790).

## Phenylalanine biosynthesis, chorismate => phenylpyruvate => phenylalanine (module M00024, partly present)
1. Chorismate <=> Prephenate (R01715, EC 5.4.99.5). Catalysed by chorismate mutase: JRG66_04520.
2. Prephenate => Phenylpyruvate. Prephenate <=> Phenylpyruvate + H2O + CO2 (R01373, EC 4.2.1.51). Catalysed by prephenate dehydratase: JRG66_04535.
3. Phenylpyruvate <=> L-Phenylalanine. L-Phenylalanine + 2-Oxoglutarate <=> Phenylpyruvate + L-Glutamate (R00694, EC 2.6.1.1, 2.6.1.9). Catalysed by aspartate aminotransferase: JRG66_03270, JRG66_10530; histidinol-phosphate aminotransferase: hisC (JRG66_13840).

## Tyrosine biosynthesis, chorismate => HPP => tyrosine (module M00025, partly present)
1. Chorismate <=> Prephenate. Reaction R01715 (JRG66_04520), as in step 1 of module M00024.
2. Prephenate <=> 3-(4-Hydroxyphenyl)pyruvate. Prephenate + NAD+ <=> 3-(4-Hydroxyphenyl)pyruvate + CO2 + NADH + H+ (R01728, EC 1.3.1.12). Catalysed by prephenate dehydrogenase: JRG66_04525.
3. 3-(4-Hydroxyphenyl)pyruvate <=> L-Tyrosine. L-Tyrosine + 2-Oxoglutarate <=> 3-(4-Hydroxyphenyl)pyruvate + L-Glutamate (R00734, EC 2.6.1.1, 2.6.1.9). Catalysed by aspartate aminotransferase: JRG66_03270, JRG66_10530; histidinol-phosphate aminotransferase: hisC.

## Further reactions
- L-Arogenate => L-Phenylalanine. L-Arogenate <=> L-Phenylalanine + H2O + CO2 (R00691, EC 4.2.1.51). Catalysed by prephenate dehydratase: JRG66_04535.
- Indoleglycerol phosphate <=> Indole. Indoleglycerol phosphate <=> Indole + D-Glyceraldehyde 3-phosphate (R02340, EC 4.2.1.20). Catalysed by tryptophan synthase alpha chain: JRG66_10645; tryptophan synthase beta chain: trpB.
- Indole => L-Tryptophan. L-Serine + Indole <=> L-Tryptophan + H2O (R00674, EC 4.2.1.20). Catalysed by tryptophan synthase alpha chain: JRG66_10645; tryptophan synthase beta chain: trpB.
- L-Phenylalanine => L-Tyrosine. Tetrahydrobiopterin + L-Phenylalanine + Oxygen <=> Dihydrobiopterin + L-Tyrosine + H2O (R01795, EC 1.14.16.1). Catalysed by phenylalanine-4-hydroxylase: JRG66_04955.

## Modules complete in this genome
- Tryptophan biosynthesis, chorismate => tryptophan (M00023)
